MapMan bin: Cellular respiration > tricarboxylic acid cycle > succinate dehydrogenase complex > components > component SDH6
Species: Oropetium thomaeum
Database: MapMan bin assignment (PLAZA 5.0)
Identifier: 2.3.6.1.6
Parent bin: Cellular respiration > tricarboxylic acid cycle > succinate dehydrogenase complex > components

Genes assigned to this bin (1):
- Ot_Chr9_g13718
